Proteasome - Pangasianodon hypophthalmus (striped catfish)
KEGG pathway phyp03050
Organism: Pangasianodon hypophthalmus (striped catfish) (Eukaryotes > Animals > Fishes > Siluriformes)
The steps and any description are KEGG's general ones. This genome's genes are matched to them by orthology.
Class: Genetic Information Processing > Folding, sorting and degradation

Genes
- psma2a (113532748): proteasome subunit alpha type-2 [K02726; EC 3.4.25.1]
- psma2b (113536305): proteasome subunit alpha type-2-like [K02726; EC 3.4.25.1]
- psma3 (113538563): proteasome subunit alpha type-3 [K02727; EC 3.4.25.1]
- psma4 (113529771): proteasome subunit alpha type-4 [K02728; EC 3.4.25.1]
- psma5 (113539566): proteasome subunit alpha type-5 [K02729; EC 3.4.25.1]
- 113524740: proteasome subunit alpha type-6-like [K02730; EC 3.4.25.1]
- psma6a (113533716): proteasome subunit alpha type-6 [K02730; EC 3.4.25.1]
- psma6l (113544598): proteasome subunit alpha type-6-like [K02730; EC 3.4.25.1]
- psma8 (113545367): proteasome subunit alpha type-7 [K02731; EC 3.4.25.1]
- psma7 (113545535): proteasome subunit alpha type-7 [K02731; EC 3.4.25.1]
- psmb1 (113541869): proteasome subunit beta type-1 [K02732; EC 3.4.25.1]
- psmb2 (113535879): proteasome subunit beta type-2 [K02734; EC 3.4.25.1]
- psmb3 (113538515): proteasome subunit beta type-3 [K02735; EC 3.4.25.1]
- psmb4 (113535993): proteasome subunit beta type-4 [K02736; EC 3.4.25.1]
- psmb5 (113540451): proteasome subunit beta type-5 [K02737; EC 3.4.25.1]
- psmb6 (113531404): proteasome subunit beta type-6 [K02738; EC 3.4.25.1]
- psmb12 (113537267): proteasome subunit beta type-6-B like protein [K02738; EC 3.4.25.1]
- psmb10 (113524919): proteasome subunit beta type-7-like [K02739; EC 3.4.25.1]
- psmb7 (113535750): proteasome subunit beta type-7 [K02739; EC 3.4.25.1]
- psmb13a (113537729): proteasome subunit beta type-7-like [K02739; EC 3.4.25.1]
- 113537507: proteasome subunit beta type-8-like [K02740; EC 3.4.25.1]
- 113537508: proteasome subunit beta type-8-like [K02740; EC 3.4.25.1]
- psmb9a (113537244): proteasome subunit beta type-9 [K02741; EC 3.4.25.1]
- psmd2 (113544519): 26S proteasome non-ATPase regulatory subunit 2 [K03028]
- psmd4a (113543763): 26S proteasome non-ATPase regulatory subunit 4 [K03029]
- psmd14 (113527075): 26S proteasome non-ATPase regulatory subunit 14 [K03030]
- psmd8 (113526359): 26S proteasome non-ATPase regulatory subunit 8 [K03031]
- psmd1 (113536531): 26S proteasome non-ATPase regulatory subunit 1 [K03032]
- psmd3 (113529036): 26S proteasome non-ATPase regulatory subunit 3 [K03033]
- psmd12 (113538516): 26S proteasome non-ATPase regulatory subunit 12 [K03035]
- psmd11b (113527653): 26S proteasome non-ATPase regulatory subunit 11 [K03036]
- psmd6 (113539430): 26S proteasome non-ATPase regulatory subunit 6 [K03037]
- psmd7 (113536696): 26S proteasome non-ATPase regulatory subunit 7 [K03038]
- psmd13 (113536448): 26S proteasome non-ATPase regulatory subunit 13 [K03039]
- psmd13 (113541911): LOW QUALITY PROTEIN: 26S proteasome non-ATPase regulatory subunit 13-like [K03039]
- psmc2 (113525635): 26S proteasome regulatory subunit 7 isoform X1 [K03061]
- 113524754: 26S proteasome regulatory subunit 4-like [K03062]
- psmc1a (113538684): 26S proteasome regulatory subunit 4 [K03062]
- psmc6 (113525040): 26S proteasome regulatory subunit 10B [K03064]
- psmc3 (113546692): 26S proteasome regulatory subunit 6A [K03065]
- psmc5 (113547462): 26S proteasome regulatory subunit 8 isoform X1 [K03066]
- ifng1 (113532282): interferon gamma 1-like isoform X1 [K04687]
- adrm1 (113530308): proteasomal ubiquitin receptor ADRM1 isoform X1 [K06691]
- 113530534: proteasomal ubiquitin receptor ADRM1-like [K06691]
- psmd9 (113542440): 26S proteasome non-ATPase regulatory subunit 9 [K06693]
- psme1 (113533820): proteasome activator complex subunit 1 isoform X1 [K06696]
- psme2 (113547529): proteasome activator complex subunit 2 [K06697]
- psme3 (113527521): proteasome activator complex subunit 3 [K06698]
- psme4b (113527311): proteasome activator complex subunit 4 isoform X1 [K06699]
- psmf1 (113540986): proteasome inhibitor PI31 subunit [K06700]
- sem1 (113535886): 26S proteasome complex subunit SEM1 [K10881]
- psmb11b (113530561): proteasome subunit beta type-5-like [K11598; EC 3.4.25.1]
- pomp (113541654): proteasome maturation protein [K11599]
